A KEGG organism pathway
Organism: Homoserinibacter sp. YIM 151385 (Prokaryotes > Bacteria > Actinomycetota > Homoserinibacter)
Derived from the reference map by orthology, which does not show that the pathway is active here.

Reactions:
Succinate + Quinone => Fumarate + Hydroquinone. Quinone + Succinate <=> Hydroquinone + Fumarate (R02164, EC 1.3.5.1). Catalysed by succinate dehydrogenase flavoprotein subunit: sdhA (OF852_07710); succinate dehydrogenase iron-sulfur subunit: OF852_07715; succinate dehydrogenase cytochrome b subunit: sdhC (OF852_07700); succinate dehydrogenase membrane anchor subunit: OF852_07705.

Other genes on the map:
OF852_00250: FAD-dependent oxidoreductase [K03885; EC 1.6.5.9]
OF852_03810: Rieske 2Fe-2S domain-containing protein [K03890; EC 7.1.1.8]
OF852_03815: ubiquinol-cytochrome c reductase cytochrome b subunit [K03891; EC 7.1.1.8]
OF852_03805: cytochrome c [K03889; EC 7.1.1.8]
OF852_03130: heme o synthase [K02257; EC 2.5.1.141]
OF852_03825: cytochrome c oxidase subunit 4 [K27109; EC 7.1.1.9]
OF852_03800: heme-copper oxidase subunit III [K02276; EC 7.1.1.9]
ctaD (OF852_03830): cytochrome c oxidase subunit I [K02274; EC 7.1.1.9]
OF852_03125: COX15/CtaA family protein [K02259; EC 1.17.99.9]
OF852_03745: cytochrome ubiquinol oxidase subunit I [K00425; EC 7.1.1.7]
cydB (OF852_03740): cytochrome d ubiquinol oxidase subunit II [K00426; EC 7.1.1.7]
atpA (OF852_01525): F0F1 ATP synthase subunit alpha [K02111; EC 7.1.2.2, 7.2.2.1]
atpD (OF852_01535): F0F1 ATP synthase subunit beta [K02112; EC 7.1.2.2, 7.2.2.1]
OF852_01530: F0F1 ATP synthase subunit gamma [K02115]
OF852_01520: F0F1 ATP synthase subunit delta [K02113]
OF852_01540: F0F1 ATP synthase subunit epsilon [K02114]
atpB (OF852_01505): F0F1 ATP synthase subunit A [K02108]
OF852_01515: F0F1 ATP synthase subunit B [K02109]
atpE (OF852_01510): ATP synthase F0 subunit C [K02110]
ppa (OF852_11585): inorganic diphosphatase [K01507; EC 3.6.1.1]
OF852_06975: RNA degradosome polyphosphate kinase [K00937; EC 2.7.4.1]

Compounds on the reference map, across all species:
H2O; ATP; NAD+; NADH; Oxygen; ADP; Orthophosphate; Diphosphate; Succinate; H+; Fumarate; Triphosphate

The pathway described above: Oxidative phosphorylation - Homoserinibacter sp. YIM 151385
KEGG pathway hom00190
Class: Metabolism > Energy metabolism

Modules complete in this genome:
Succinate dehydrogenase, prokaryotes (M00149)
Cytochrome bc1 complex respiratory unit (M00151)
Cytochrome c oxidase, prokaryotes (M00155)
F-type ATPase, prokaryotes and chloroplasts (M00157)
